Pyridoxal phosphate biosynthesis in Desulfococcus multivorans DSM 2059

Genome GCF_002009335.2 (Thermodesulfobacteriota); 4 of 8 orthologous groups present.

- PdxB, 4-phosphoerythronate dehydrogenase (COG1052; EC 1.1.1.290): B2D07_RS14920 (WP_159449750.1, 421 aa)
- dxs, Deoxyxylulose-5-phosphate synthase (COG1154; EC 2.2.1.7): B2D07_RS10820 (WP_020877544.1, 632 aa)
- SNZ1, Pyridoxal 5'-phosphate synthase subunit PdxS (COG0214; EC 4.3.3.6): B2D07_RS13900 (WP_040414996.1, 295 aa)
- SNZ2, Pyridoxal 5'-phosphate synthase subunit PdxT (glutamine amidotransferase) (COG0311; EC 4.3.3.6): B2D07_RS13895 (WP_020876645.1, 189 aa)
Not found in this genome: pdxA (COG1995), pdxJ (COG0854), pdxK (COG2240), pdxH (COG0259)
